A KEGG organism pathway
Organism: Staphylococcus saccharolyticus (Prokaryotes > Bacteria > Bacilli > Staphylococcus)
Derived from the reference map by orthology, which does not show that the pathway is active here.

[Reaction sequence 1 (genes listed for only part of it)]
1. Acetyl-CoA + Oxaloacetate <=> Citrate. Citrate + CoA <=> Acetyl-CoA + H2O + Oxaloacetate (R00351, EC 2.3.3.5). Catalysed by 2-methylcitrate synthase: I6I31_10450.
2. Citrate <=> Isocitrate. Citrate <=> cis-Aconitate + H2O (R01325, EC 4.2.1.3). Catalysed by aconitate hydratase A / 2-methylisocitrate dehydratase: acnA (I6I31_08855). Then: Isocitrate <=> cis-Aconitate + H2O (R01900, EC 4.2.1.3). Catalysed by aconitate hydratase A / 2-methylisocitrate dehydratase: acnA. Alternatively: Citrate <=> Isocitrate (R01324, EC 4.2.1.3). Catalysed by aconitate hydratase A / 2-methylisocitrate dehydratase: acnA.
3. Isocitrate => 2-Oxoglutarate. Isocitrate + NADP+ <=> Oxalosuccinate + NADPH + H+ (R01899, EC 1.1.1.42). Catalysed by isocitrate dehydrogenase: icd (I6I31_10445). Then: Oxalosuccinate <=> 2-Oxoglutarate + CO2 (R00268, EC 1.1.1.42). Catalysed by isocitrate dehydrogenase: icd. Alternatively: Isocitrate + NADP+ <=> 2-Oxoglutarate + CO2 + NADPH + H+ (R00267, EC 1.1.1.42). Catalysed by isocitrate dehydrogenase: icd.
4. 2-Oxoglutarate + Enzyme N6-(lipoyl)lysine => [Dihydrolipoyllysine-residue succinyltransferase] S-succinyldihydrolipoyllysine. Reaction R00621 then R03316 or R01700. No gene is listed for this step.
5. [Dihydrolipoyllysine-residue succinyltransferase] S-succinyldihydrolipoyllysine <=> Succinyl-CoA + Enzyme N6-(dihydrolipoyl)lysine. Reaction R02570. No gene is listed for this step.
6. Enzyme N6-(dihydrolipoyl)lysine <=> Enzyme N6-(lipoyl)lysine. Enzyme N6-(dihydrolipoyl)lysine + NAD+ <=> Enzyme N6-(lipoyl)lysine + NADH + H+ (R07618, EC 1.8.1.4). Catalysed by dihydrolipoyl dehydrogenase: lpdA (I6I31_07705), lpdA (I6I31_09650).
* Alternative to steps 4-5: 2-Oxoglutarate <=> Succinyl-CoA. 2 Reduced ferredoxin + Succinyl-CoA + CO2 + 2 H+ <=> 2 Oxidized ferredoxin + 2-Oxoglutarate + CoA (R01197, EC 1.2.7.11, 1.2.7.3). Catalysed by 2-oxoglutarate/2-oxoacid ferredoxin oxidoreductase subunit alpha: I6I31_08555; 2-oxoglutarate/2-oxoacid ferredoxin oxidoreductase subunit beta: I6I31_08560.
7. Succinyl-CoA <=> Succinate. ATP + Succinate + CoA <=> ADP + Orthophosphate + Succinyl-CoA (R00405, EC 6.2.1.5). Catalysed by succinyl-CoA synthetase alpha subunit: sucD (I6I31_08350); succinyl-CoA synthetase beta subunit: sucC (I6I31_08345).
8. Succinate <=> Fumarate. Quinone + Succinate <=> Hydroquinone + Fumarate (R02164, EC 1.3.5.1). Catalysed by succinate dehydrogenase flavoprotein subunit: sdhA (I6I31_07940); succinate dehydrogenase iron-sulfur subunit: sdhB (I6I31_07945); succinate dehydrogenase cytochrome b subunit: I6I31_07935.
9. Fumarate <=> (S)-Malate. (S)-Malate <=> Fumarate + H2O (R01082, EC 4.2.1.2). Catalysed by fumarate hydratase, class II: fumC (I6I31_11075).
10. (S)-Malate => Oxaloacetate. (S)-Malate + Quinone <=> Oxaloacetate + Hydroquinone (R00361, EC 1.1.5.4). Catalysed by malate dehydrogenase (quinone): mqo (I6I31_02795), mqo (I6I31_03470), mqo (I6I31_04130).

[Reaction sequence 2]
1. Pyruvate + Thiamin diphosphate => 2-(alpha-Hydroxyethyl)thiamine diphosphate. Pyruvate + Thiamin diphosphate <=> 2-(alpha-Hydroxyethyl)thiamine diphosphate + CO2 (R00014, EC 1.2.4.1). Catalysed by pyruvate dehydrogenase E1 component subunit alpha: pdhA (I6I31_07690); pyruvate dehydrogenase E1 component subunit beta: I6I31_07695.
2. 2-(alpha-Hydroxyethyl)thiamine diphosphate + Enzyme N6-(lipoyl)lysine <=> [Dihydrolipoyllysine-residue acetyltransferase] S-acetyldihydrolipoyllysine + Thiamin diphosphate (R03270, EC 1.2.4.1). Catalysed by pyruvate dehydrogenase E1 component subunit alpha: pdhA; pyruvate dehydrogenase E1 component subunit beta: I6I31_07695.
3. [Dihydrolipoyllysine-residue acetyltransferase] S-acetyldihydrolipoyllysine <=> Acetyl-CoA + Enzyme N6-(dihydrolipoyl)lysine. Acetyl-CoA + Enzyme N6-(dihydrolipoyl)lysine <=> CoA + [Dihydrolipoyllysine-residue acetyltransferase] S-acetyldihydrolipoyllysine (R02569, EC 2.3.1.12). Catalysed by pyruvate dehydrogenase E2 component (dihydrolipoyllysine-residue acetyltransferase): I6I31_07700.
* Alternative to steps 1-3: Pyruvate => Acetyl-CoA. Pyruvate + CoA + NAD+ <=> Acetyl-CoA + CO2 + NADH + H+ (R00209, EC 1.2.1.104). Catalysed by pyruvate dehydrogenase E1 component subunit alpha: pdhA; pyruvate dehydrogenase E1 component subunit beta: I6I31_07695; dihydrolipoyl dehydrogenase: lpdA; pyruvate dehydrogenase E2 component (dihydrolipoyllysine-residue acetyltransferase): I6I31_07700. Alternatively: 2 Reduced ferredoxin + Acetyl-CoA + CO2 + 2 H+ <=> 2 Oxidized ferredoxin + Pyruvate + CoA (R01196, EC 1.2.7.11). Catalysed by 2-oxoglutarate/2-oxoacid ferredoxin oxidoreductase subunit alpha: I6I31_08555; 2-oxoglutarate/2-oxoacid ferredoxin oxidoreductase subunit beta: I6I31_08560.
4. Enzyme N6-(dihydrolipoyl)lysine <=> Enzyme N6-(lipoyl)lysine. Reaction R07618 (lpdA), as in step 6 of reaction sequence 1.

[Further reactions]
* Pyruvate => Oxaloacetate. ATP + Pyruvate + HCO3- <=> ADP + Orthophosphate + Oxaloacetate (R00344, EC 6.4.1.1). Catalysed by pyruvate carboxylase: I6I31_07795.

[Compounds on the reference map, across all species]
Pyruvate; Acetyl-CoA; 2-Oxoglutarate; Oxaloacetate; Succinate; Thiamin diphosphate; Phosphoenolpyruvate; Succinyl-CoA; Fumarate; (S)-Malate; Citrate; Isocitrate; cis-Aconitate; 2-(alpha-Hydroxyethyl)thiamine diphosphate; Oxalosuccinate; 3-Carboxy-1-hydroxypropyl-ThPP; Enzyme N6-(lipoyl)lysine; Enzyme N6-(dihydrolipoyl)lysine; [Dihydrolipoyllysine-residue succinyltransferase] S-succinyldihydrolipoyllysine; [Dihydrolipoyllysine-residue acetyltransferase] S-acetyldihydrolipoyllysine

Name of this pathway: Citrate cycle (TCA cycle) - Staphylococcus saccharolyticus
KEGG pathway ssac00020
Class: Metabolism > Carbohydrate metabolism

The citrate cycle (TCA cycle, Krebs cycle) is an important aerobic pathway for the final steps of the oxidation of carbohydrates and fatty acids. The cycle starts with acetyl-CoA, the activated form of acetate, derived from glycolysis and pyruvate oxidation for carbohydrates and from beta oxidation of fatty acids. The two-carbon acetyl group in acetyl-CoA is transferred to the four-carbon compound of oxaloacetate to form the six-carbon compound of citrate. In a series of reactions two carbons in citrate are oxidized to CO2 and the reaction pathway supplies NADH for use in the oxidative phosphorylation and other metabolic processes. The pathway also supplies important precursor metabolites including 2-oxoglutarate. At the end of the cycle the remaining four-carbon part is transformed back to oxaloacetate. According to the genome sequence data, many organisms seem to lack genes for the full cycle, but contain genes for specific segments.

[Modules complete in this genome]
* Citrate cycle, first carbon oxidation, oxaloacetate => 2-oxoglutarate (M00010)
* Citrate cycle, second carbon oxidation, 2-oxoglutarate => oxaloacetate (M00011)
* Citrate cycle (TCA cycle, Krebs cycle) (M00009)
* Pyruvate oxidation, pyruvate => acetyl-CoA (M00307)

[Related pathways]
* Glycolysis / Gluconeogenesis; Ascorbate and aldarate metabolism; Fatty acid biosynthesis; Fatty acid degradation; Oxidative phosphorylation; Arginine biosynthesis; Alanine, aspartate and glutamate metabolism; Valine, leucine and isoleucine degradation; D-Amino acid metabolism; Glyoxylate and dicarboxylate metabolism
